Polypeptide chain elongation in Tessaracoccus rhinocerotis

Class: Protein biosynthesis. Proteins placed by automatic annotation (unreviewed entries).

Other members. Genes: efp (FOJ82_12450, A0A553JY22)
